A KEGG organism pathway
Organism: Providencia xihuensis (Prokaryotes > Bacteria > Enterobacteria > Providencia)
Projected from a reference pathway through KEGG orthologs, so not all of it need apply to this organism.
Only part of this genome's gene assignments is listed here.

Reaction sequence 1:
1) Pimeloyl-[acyl-carrier protein] => 8-Amino-7-oxononanoate. Pimeloyl-[acyl-carrier protein] + L-Alanine <=> 8-Amino-7-oxononanoate + Acyl-carrier protein + CO2 (R10124, EC 2.3.1.47). Catalysed by 8-amino-7-oxononanoate synthase: bioF (ACE2AL_14900).
2) New starting compound: Pimeloyl-CoA => 8-Amino-7-oxononanoate. Pimeloyl-CoA + L-Alanine <=> 8-Amino-7-oxononanoate + CoA + CO2 (R03210, EC 2.3.1.47). Catalysed by 8-amino-7-oxononanoate synthase: bioF.
3) 8-Amino-7-oxononanoate => 7,8-Diaminononanoate. S-Adenosyl-L-methionine + 8-Amino-7-oxononanoate <=> S-Adenosyl-4-methylthio-2-oxobutanoate + 7,8-Diaminononanoate (R03231, EC 2.6.1.62). Catalysed by adenosylmethionine---8-amino-7-oxononanoate aminotransferase: bioA (ACE2AL_14910).
4) 7,8-Diaminononanoate => Dethiobiotin. ATP + 7,8-Diaminononanoate + CO2 <=> ADP + Orthophosphate + Dethiobiotin (R03182, EC 6.3.3.3). Catalysed by dethiobiotin synthetase: bioD (ACE2AL_10300), bioD (ACE2AL_14890).
5) Dethiobiotin => Biotin. Dethiobiotin + Sulfur donor + 2 S-Adenosyl-L-methionine + 2 e- + 2 H+ <=> Biotin + 2 L-Methionine + 2 5'-Deoxyadenosine (R01078, EC 2.8.1.6). Catalysed by biotin synthase: bioB (ACE2AL_14905).

Reaction sequence 2 (genes listed for only part of it):
1) Malonyl-[acyl-carrier protein] => Malonyl-[acp] methyl ester. S-Adenosyl-L-methionine + Malonyl-[acyl-carrier protein] <=> S-Adenosyl-L-homocysteine + Malonyl-[acp] methyl ester (R09543, EC 2.1.1.197). Catalysed by malonyl-CoA O-methyltransferase: bioC (ACE2AL_14895).
2) Malonyl-[acp] methyl ester => 3-Ketoglutaryl-[acp] methyl ester. Malonyl-[acp] methyl ester + Malonyl-[acyl-carrier protein] <=> 3-Ketoglutaryl-[acp] methyl ester + CO2 + Acyl-carrier protein (R10115, EC 2.3.1.41). Catalysed by 3-oxoacyl-[acyl-carrier-protein] synthase I: fabB (ACE2AL_08195).
3) 3-Ketoglutaryl-[acp] methyl ester => 3-Hydroxyglutaryl-[acp] methyl ester. Reaction R10116.
4) 3-Hydroxyglutaryl-[acp] methyl ester => Enoylglutaryl-[acp] methyl ester. 3-Hydroxyglutaryl-[acp] methyl ester <=> Enoylglutaryl-[acp] methyl ester + H2O (R10117, EC 4.2.1.59). Catalysed by 3-hydroxyacyl-[acyl-carrier-protein] dehydratase: fabZ (ACE2AL_15670).
5) Enoylglutaryl-[acp] methyl ester => Glutaryl-[acp] methyl ester. Reaction R10118.
6) Glutaryl-[acp] methyl ester => 3-Ketopimeloyl-[acp] methyl ester. Glutaryl-[acp] methyl ester + Malonyl-[acyl-carrier protein] <=> 3-Ketopimeloyl-[acp] methyl ester + CO2 + Acyl-carrier protein (R10119, EC 2.3.1.41). Catalysed by 3-oxoacyl-[acyl-carrier-protein] synthase I: fabB.
7) 3-Ketopimeloyl-[acp] methyl ester => 3-Hydroxypimeloyl-[acp] methyl ester. Reaction R10120.
8) 3-Hydroxypimeloyl-[acp] methyl ester => Enoylpimeloyl-[acp] methyl ester. 3-Hydroxypimeloyl-[acp] methyl ester <=> Enoylpimeloyl-[acp] methyl ester + H2O (R10121, EC 4.2.1.59). Catalysed by 3-hydroxyacyl-[acyl-carrier-protein] dehydratase: fabZ.
9) Enoylpimeloyl-[acp] methyl ester => Pimeloyl-[acyl-carrier protein] methyl ester. Reaction R10122.
10) Pimeloyl-[acyl-carrier protein] methyl ester => Pimeloyl-[acyl-carrier protein]. Pimeloyl-[acyl-carrier protein] methyl ester + H2O <=> Pimeloyl-[acyl-carrier protein] + Methanol (R09725, EC 3.1.1.85). Catalysed by pimeloyl-[acyl-carrier protein] methyl ester esterase: bioH (ACE2AL_01085).

Further reactions:
- 8-Amino-7-(carboxyamino)nonanoate => Dethiobiotin. 8-Amino-7-(carboxyamino)nonanoate + ATP <=> Dethiobiotin + ADP + Orthophosphate (R12934, EC 6.3.3.3). Catalysed by dethiobiotin synthetase: bioD.
- Biotin => Biotinyl-5'-AMP. ATP + Biotin <=> Diphosphate + Biotinyl-5'-AMP (R01074, EC 6.3.4.15). Catalysed by BirA family transcriptional regulator, biotin operon repressor / biotin---[acetyl-CoA-carboxylase] ligase: birA (ACE2AL_19610).
- Biotinyl-5'-AMP => Holo-[carboxylase]. Biotinyl-5'-AMP + Apo-[carboxylase] <=> AMP + Holo-[carboxylase] (R05145, EC 6.3.4.15). Catalysed by BirA family transcriptional regulator, biotin operon repressor / biotin---[acetyl-CoA-carboxylase] ligase: birA.

This pathway is Biotin metabolism - Providencia xihuensis.
KEGG pathway pxh00780
Class: Metabolism > Metabolism of cofactors and vitamins

Modules complete in this genome:
- Biotin biosynthesis, pimeloyl-ACP/CoA => biotin (M00123)
